Organism: Rattus norvegicus (translated from human by orthology)
Evidence: text mining, prediction, high-throughput screens or automatic expansion of pathway diagrams; not curated as such by hand

Text-mined or predicted regulation:
Transcription factors without a cited paper, each regulates transcription of [this gene product]: A0A8I5ZMQ8, A6IHU9, Egr1, Tal1 [PAZAR, DoRothEA confidence D]; Ep300, Spi1 [ENCODE-distal]

Target: Lce3fl1
Identifier: A0A8I6A8R6